Clusters of the STRING functional association network
Organism: Methanothermococcus okinawensis IH1
Each line gives the genes, then the name.

AEH06673.1, AEH06674.1, uppS, AEH06676.1, AEH06677.1, AEH06678.1, AEH06679.1 -> Mixed, incl. Regulation of proteolysis, and Prenyltransferase activity
AEH05999.1, AEH06116.1, AEH06127.1, AEH06529.1, AEH06530.1, AEH07293.1 -> Phospholipid metabolic process, and Aminoacyltransferase activity
AEH06070.1, AEH06071.1, AEH06072.1, AEH06073.1, pgk2, AEH06256.1, selD, AEH06494.1, AEH06495.1, AEH06717.1, AEH06718.1, AEH07331.1, AEH07479.1 -> Mixed, incl. Selenocompound metabolism, and tRNA 2-selenouridine synthase
selD, AEH06717.1, AEH06718.1, AEH07331.1, AEH07479.1 -> Selenocompound metabolism
AEH06070.1, AEH06071.1, AEH06072.1, AEH06073.1, pgk2, AEH06256.1 -> Mixed, incl. AAA domain, and PRC-barrel domain
AEH06011.1, AEH06155.1, AEH06156.1, AEH06157.1, AEH06200.1, tiaS, AEH06319.1, AEH06320.1, mptE, mat, AEH06334.1, queE, AEH06401.1, AEH06411.1, rnz, AEH06413.1, AEH06511.1, AEH06533.1, AEH06534.1, AEH06535.1, albA, AEH06649.1, polC, mptA, AEH06690.1, AEH06769.1, AEH06818.1, mptD, AEH06828.1, AEH06833.1, AEH06834.1, AEH06846.1, AEH06914.1, AEH06936.1, cca, AEH06938.1, AEH06942.1, AEH06946.1, AEH06993.1, AEH07056.1, AEH07064.1, AEH07065.1, AEH07105.1, AEH07161.1, AEH07223.1, AEH07224.1, AEH07225.1, AEH07357.1, AEH07395.1, AEH07396.1, tgtA, queC, AEH07522.1, AEH07554.1 -> Mixed, incl. Folate biosynthesis, and DHHA1 domain
AEH06011.1, AEH06155.1, AEH06156.1, AEH06157.1, AEH06200.1, tiaS, AEH06319.1, AEH06320.1, mptE, mat, AEH06334.1, queE, AEH06401.1, AEH06411.1, rnz, AEH06413.1, AEH06511.1, albA, AEH06649.1, polC, mptA, AEH06690.1, AEH06769.1, AEH06818.1, mptD, AEH06828.1, AEH06833.1, AEH06834.1, AEH06846.1, AEH06914.1, AEH06936.1, cca, AEH06938.1, AEH06942.1, AEH06993.1, AEH07064.1, AEH07065.1, AEH07105.1, AEH07161.1, AEH07357.1, AEH07395.1, AEH07396.1, tgtA, queC, AEH07522.1, AEH07554.1 -> Mixed, incl. Folate biosynthesis, and tRNA processing
AEH06155.1, AEH06200.1, tiaS, AEH06319.1, AEH06320.1, mptE, mat, AEH06334.1, queE, AEH06401.1, AEH06649.1, polC, mptA, AEH06690.1, AEH06769.1, AEH06818.1, mptD, AEH06828.1, AEH06833.1, AEH06834.1, AEH06846.1, AEH06914.1, AEH06993.1, AEH07064.1, AEH07065.1, AEH07105.1, AEH07161.1, AEH07357.1, tgtA, queC, AEH07522.1, AEH07554.1 -> Mixed, incl. Folate biosynthesis, and DHHA1 domain
AEH06155.1, tiaS, mptE, AEH06334.1, queE, AEH06401.1, AEH06649.1, polC, mptA, AEH06690.1, AEH06769.1, mptD, AEH06846.1, AEH07064.1, AEH07065.1, AEH07105.1, AEH07357.1, tgtA, queC, AEH07554.1 -> Mixed, incl. Folate biosynthesis, and DHHA1 domain
AEH06155.1, tiaS, AEH06401.1, AEH06649.1, polC, AEH06690.1, AEH06769.1, AEH07064.1, AEH07065.1, AEH07105.1, AEH07357.1, AEH07554.1 -> Mixed, incl. DHHA1 domain, and tRNA wobble base modification
AEH06155.1, AEH06401.1, AEH06649.1, polC, AEH07105.1 -> DHHA1 domain, and PAC2 family
mptE, AEH06334.1, queE, mptA, mptD, AEH06846.1, tgtA, queC -> Queuosine metabolic process, and Methanopterin-containing compound metabolic process
rps24e, rpl44e, rpl34e, rpl24e, rps28e, rpl40e -> Mixed, incl. Zinc-binding ribosomal protein, and Ribosomal protein L23/L15e core domain superfamily
AEH06200.1, AEH06319.1, AEH06320.1, mat, AEH06818.1, AEH06828.1, AEH06833.1, AEH06834.1, AEH06914.1, AEH06993.1, AEH07161.1, AEH07522.1 -> Mixed, incl. RNA binding, and DHH family
AEH06200.1, AEH06818.1, AEH06828.1, AEH06914.1, AEH06993.1, AEH07161.1, AEH07522.1 -> Mixed, incl. RNA binding, and DHH family
AEH06011.1, AEH06156.1, AEH06157.1, AEH06511.1, albA, AEH06936.1, cca, AEH06938.1, AEH06942.1, AEH07395.1, AEH07396.1 -> Mostly uncharacterized, incl. PAC2 family, and RNA 3-end processing
AEH06011.1, albA, AEH06942.1, AEH07395.1, AEH07396.1 -> Mixed, incl. PAC2 family, and Chromosome
AEH06533.1, AEH06534.1, AEH06535.1, AEH06946.1, AEH07056.1 -> Mixed, incl. Chromosome segregation, and Protein of unknown function DUF4013
AEH06691.1, AEH06692.1, AEH06693.1, AEH06881.1, AEH06882.1, AEH06883.1, AEH06884.1, AEH06885.1, AEH06886.1, AEH06887.1, AEH06888.1, AEH06889.1, AEH06890.1, AEH07377.1, AEH07378.1, AEH07379.1, AEH07380.1, AEH07381.1, AEH07382.1, cheD, AEH07384.1, cheB, AEH07386.1, AEH07389.1 -> Cell projection, and Bacterial chemotaxis
AEH06881.1, AEH06882.1, AEH06883.1, AEH06884.1, AEH06885.1, AEH06886.1, AEH06887.1, AEH06888.1, AEH06889.1, AEH06890.1 -> Archaeal-type flagellum
AEH06883.1, AEH06884.1, AEH06885.1, AEH06886.1, AEH06887.1 -> Cilium
AEH07377.1, AEH07378.1, AEH07379.1, AEH07380.1, AEH07381.1, AEH07382.1, cheD, AEH07384.1, cheB, AEH07386.1, AEH07389.1 -> Bacterial chemotaxis
AEH07380.1, AEH07381.1, AEH07382.1, AEH07384.1, cheB, AEH07386.1 -> Bacterial chemotaxis
rps6e, rpl1, rps10, rps19p, eif5a, rpl18 -> Mixed, incl. Translation regulation, and Regulation of cellular component organization
AEH06432.1, AEH07074.1, AEH07075.1, AEH07076.1, AEH07467.1 -> Mixed, incl. Sugar-specific transcriptional regulator TrmB, and DHS-like NAD/FAD-binding domain superfamily
AEH06228.1, AEH06229.1, pcm, AEH06566.1, AEH06567.1, AEH06891.1 -> Mixed, incl. MFS transporter superfamily, and carboxyl-O-methyltransferase activity
AEH06121.1, AEH06336.1, AEH06477.1, AEH06478.1, AEH06645.1, AEH07393.1 -> Methionine metabolic process, and S-adenosylmethionine biosynthetic process
AEH07426.1, AEH07431.1, AEH07433.1, AEH07434.1, AEH07435.1 -> Core histone H2A/H2B/H3/H4, and Peptidase activity
AEH06266.1, AEH06811.1, AEH06812.1, AEH07193.1, AEH07247.1 -> EKC/KEOPS complex, and Secretion
AEH06068.1, AEH06183.1, AEH06223.1, AEH06584.1, AEH06616.1, AEH06617.1, AEH06618.1, AEH06726.1, AEH06727.1, AEH06728.1, AEH06729.1, AEH06795.1, AEH06902.1, AEH06903.1, AEH06904.1, AEH07006.1, AEH07007.1, AEH07036.1, AEH07041.1, AEH07042.1, AEH07043.1, AEH07044.1, AEH07067.1, AEH07068.1, AEH07069.1, AEH07070.1, pstB, AEH07072.1, AEH07073.1, AEH07096.1, AEH07097.1, AEH07146.1, AEH07202.1, moaC, AEH07307.1, AEH07308.1, AEH07309.1, AEH07338.1, mobA, moaA, AEH07518.1, AEH07519.1, AEH07520.1, AEH07521.1 -> Mixed, incl. ABC transporters, and Prosthetic group metabolic process
AEH06068.1, AEH06223.1, AEH06584.1, AEH06902.1, AEH06903.1, AEH06904.1, AEH07036.1, AEH07041.1, AEH07042.1, AEH07043.1, AEH07044.1, AEH07146.1, AEH07202.1, moaC, AEH07307.1, AEH07308.1, AEH07309.1, AEH07338.1, mobA, moaA, AEH07518.1, AEH07519.1, AEH07520.1, AEH07521.1 -> Prosthetic group metabolic process, and ABC transporters
AEH06068.1, AEH06223.1, AEH06584.1, AEH06902.1, AEH06903.1, AEH06904.1, AEH07036.1, AEH07146.1, moaC, AEH07307.1, AEH07308.1, AEH07309.1, AEH07338.1, mobA, moaA, AEH07518.1, AEH07519.1, AEH07520.1, AEH07521.1 -> Prosthetic group metabolic process, and ABC transporters
AEH07307.1, AEH07308.1, AEH07309.1, AEH07518.1, AEH07519.1, AEH07520.1, AEH07521.1 -> Molybdate ion transport, and NifC-like ABC-type porter
AEH06223.1, AEH06584.1, AEH07036.1, AEH07146.1, mobA -> MoeA, C-terminal, domain IV, and MobA-like NTP transferase
AEH07041.1, AEH07042.1, AEH07043.1, AEH07044.1, AEH07202.1 -> Mixed, incl. Queuosine biosynthesis protein QueC, and Carbon-oxygen lyase activity, acting on phosphates
rpl10, rpl2, rpl23, rpl4, rpl22, rpl29, rpl24, rps4e, rpl6, rpl32e -> Ribosomal protein L2, domain 2, and rRNA-binding
AEH06183.1, AEH06616.1, AEH06617.1, AEH06618.1, AEH06726.1, AEH06727.1, AEH06728.1, AEH06729.1, AEH06795.1, AEH07006.1, AEH07007.1, AEH07067.1, AEH07068.1, AEH07069.1, AEH07070.1, pstB, AEH07072.1, AEH07073.1, AEH07096.1, AEH07097.1 -> Mixed, incl. Phosphate ion transport, and Phosphorelay signal transduction system
AEH06795.1, AEH07006.1, AEH07007.1, AEH07067.1, AEH07068.1, AEH07069.1, AEH07070.1, pstB, AEH07072.1, AEH07073.1, AEH07096.1, AEH07097.1 -> Phosphate ion transport, and Phosphorelay signal transduction system
AEH07068.1, AEH07069.1, AEH07070.1, pstB, AEH07072.1 -> Phosphate ion transport
AEH06183.1, AEH06616.1, AEH06617.1, AEH06618.1, AEH06726.1, AEH06727.1, AEH06728.1, AEH06729.1 -> Mixed, incl. Sulfate reduction, and Amino sugar metabolic process
